Protein modification > acetylation > N-terminal acetylase (NatD)
Oropetium thomaeum, MapMan bin assignment (PLAZA 5.0)

Identifier: 18.2.4
Parent bin: Protein modification > acetylation

Genes assigned to this bin (1):
- Ot_Chr1_g04357
